RNA processing > RNA modification > tRNA methylation > tRNA guanosine-methyltransferase (TRM5)
Daucus carota, MapMan bin assignment (PLAZA 5.0)

Identifier: 16.5.7.10
Parent bin: RNA processing > RNA modification > tRNA methylation

Genes assigned to this bin (3):
- DCAR_009991
- DCAR_016972
- DCAR_028731
